Organism: Oryza sativa Kitaake
Source: MapMan bin assignment (PLAZA 5.0)

Genes assigned to this bin (5):
OsKitaake12g175800, OsKitaake08g207200, OsKitaake03g062000, OsKitaake08g207300, OsKitaake02g074000

MapMan bin: Phytohormone action > jasmonic acid > biosynthesis > 13-lipoxygenase (LOX)
Identifier: 11.7.1.2
Parent bin: Phytohormone action > jasmonic acid > biosynthesis
